Pathway: Starch and sucrose metabolism - Thermoanaerobacter italicus
KEGG pathway tit00500
Organism: Thermoanaerobacter italicus (Prokaryotes > Bacteria > Clostridia > Thermoanaerobacter)
Derived from the reference map by orthology, which does not show that the pathway is active here.
Class: Metabolism > Carbohydrate metabolism

[Glycogen degradation, glycogen => glucose-6P (module M00855, partly present)]
Step 1: Starch => D-Glucose 1-phosphate. Starch + Orthophosphate <=> Amylose + D-Glucose 1-phosphate (R02111, EC 2.4.1.1). Catalysed by glycogen phosphorylase: Thit_1602.
Step 2: D-Glucose 1-phosphate <=> D-Glucose 6-phosphate (R08639, EC 5.4.2.2). Catalysed by phosphomannomutase / phosphoglucomutase: Thit_0714.

[Further reactions]
  D-Glucose 1-phosphate => UDP-glucose. UTP + D-Glucose 1-phosphate <=> Diphosphate + UDP-glucose (R00289, EC 2.7.7.9). Catalysed by UTP--glucose-1-phosphate uridylyltransferase: Thit_0715, Thit_0906.
  D-Glucose => D-Glucose 6-phosphate. ATP + D-Glucose <=> ADP + D-Glucose 6-phosphate (R00299, EC 2.7.1.2). Catalysed by glucokinase: Thit_0081, Thit_1762.
  alpha,alpha-Trehalose => D-Glucose + beta-D-Glucose 1-phosphate. alpha,alpha-Trehalose + Orthophosphate <=> D-Glucose + beta-D-Glucose 1-phosphate (R02727, EC 2.4.1.64). Catalysed by alpha,alpha-trehalose phosphorylase: Thit_0764.
  beta-D-Glucose 1-phosphate <=> D-Glucose 6-phosphate (R11310, EC 5.4.2.6). Catalysed by beta-phosphoglucomutase: Thit_0758.
  D-Glucose 6-phosphate <=> D-Fructose 6-phosphate (R00771, EC 5.3.1.9). Catalysed by glucose-6-phosphate isomerase: Thit_1603.
  alpha,alpha-Trehalose => alpha,alpha'-Trehalose 6-phosphate. alpha,alpha-Trehalose + Protein N(pi)-phospho-L-histidine <=> alpha,alpha'-Trehalose 6-phosphate + Protein histidine (R02780, EC 2.7.1.201). Catalysed by sugar PTS system EIIA component: Thit_0441.
  D-Glucose 1-phosphate + ADP-glucose => alpha-Maltose 1-phosphate. ADP-glucose + D-Glucose 1-phosphate <=> ADP + alpha-Maltose 1-phosphate (R11530, EC 2.4.1.342). Catalysed by alpha-maltose-1-phosphate synthase: Thit_0233.
  Cellobiose => D-Glucose. Cellobiose + H2O <=> 2 D-Glucose (R00306, EC 3.2.1.21). Catalysed by beta-glucosidase: Thit_0319.
  Cellobiose => 6-Phospho-beta-D-glucosyl-(1,4)-D-glucose. Protein N(pi)-phospho-L-histidine + Cellobiose <=> Protein histidine + 6-Phospho-beta-D-glucosyl-(1,4)-D-glucose (R11172, EC 2.7.1.205). Catalysed by cellobiose PTS system EIIA component: Thit_0296, Thit_0587; cellobiose PTS system EIIB component: Thit_0294, Thit_0585; cellobiose PTS system EIIC component: Thit_0295, Thit_0586.
  6-Phospho-beta-D-glucosyl-(1,4)-D-glucose => D-Glucose 6-phosphate + D-Glucose. 6-Phospho-beta-D-glucosyl-(1,4)-D-glucose + H2O <=> D-Glucose + D-Glucose 6-phosphate (R00839, EC 3.2.1.86). Catalysed by 6-phospho-beta-glucosidase: Thit_0297; 6-phospho-beta-glucosidase: Thit_0299.
  Cellodextrin => Cellobiose + D-Glucose. Cellodextrin + (n-2) H2O <=> (n-2) D-Glucose + Cellobiose (R02887, EC 3.2.1.21). Catalysed by beta-glucosidase: Thit_0319.
  Starch <=> Dextrin + Maltose (R02112, EC 3.2.1.133). Catalysed by cyclomaltodextrinase / maltogenic alpha-amylase / neopullulanase: Thit_1637.
  Maltose => D-Glucose. Maltose + H2O <=> 2 D-Glucose (R00028, EC 3.2.1.20). Catalysed by alpha-glucosidase: Thit_0006.
  Maltose => Maltose 6'-phosphate. Protein N(pi)-phospho-L-histidine + Maltose <=> Protein histidine + Maltose 6'-phosphate (R04111, EC 2.7.1.208). Catalysed by sugar PTS system EIIA component: Thit_0441.
  Maltose => alpha-Maltose 1-phosphate. ATP + Maltose <=> ADP + alpha-Maltose 1-phosphate (R09945, EC 2.7.1.175). Catalysed by maltokinase: Thit_0232.
  Dextrin => D-Glucose. Dextrin + H2O <=> D-Glucose + Dextrin (R01791, EC 3.2.1.10). Catalysed by oligo-1,6-glucosidase: Thit_0423.
  Starch <=> Cyclomaltodextrin (R11260, EC 2.4.1.19). Catalysed by cyclomaltodextrin glucanotransferase: Thit_1644.
  Cyclomaltodextrin => Maltodextrin. Cyclomaltodextrin + H2O <=> Maltodextrin (R03122, EC 3.2.1.54). Catalysed by cyclomaltodextrinase / maltogenic alpha-amylase / neopullulanase: Thit_1637.
  Maltodextrin => Maltose. Maltodextrin + H2O <=> Maltose (R11262, EC 3.2.1.133). Catalysed by cyclomaltodextrinase / maltogenic alpha-amylase / neopullulanase: Thit_1637.
  Sucrose => D-Glucose + D-Fructose. Sucrose + H2O <=> D-Fructose + D-Glucose (R00801, EC 3.2.1.10, 3.2.1.20, 3.2.1.26). Catalysed by oligo-1,6-glucosidase: Thit_0423; alpha-glucosidase: Thit_0006; beta-fructofuranosidase: Thit_1689, Thit_2104, Thit_2107, Thit_2108.
  D-Fructose => D-Fructose 6-phosphate. ATP + D-Fructose <=> ADP + D-Fructose 6-phosphate (R00760, EC 2.7.1.4). Catalysed by fructokinase: Thit_1688, Thit_2103.
  Sucrose 6-phosphate => D-Fructose + D-Glucose 6-phosphate. Sucrose 6-phosphate + H2O <=> D-Fructose + D-Glucose 6-phosphate (R03921, EC 3.2.1.26). Catalysed by beta-fructofuranosidase: Thit_1689, Thit_2104, Thit_2107, Thit_2108.
  Isomaltose => D-Glucose. Isomaltose + H2O <=> alpha-D-Glucose + D-Glucose (R01718, EC 3.2.1.10). Catalysed by oligo-1,6-glucosidase: Thit_0423.
  beta-D-Glucoside => D-Glucose. beta-D-Glucoside + H2O <=> D-Glucose + ROH (R03527, EC 3.2.1.21). Catalysed by beta-glucosidase: Thit_0319.
